cAMP signaling pathway - Lagenorhynchus albirostris (white-beaked dolphin)
KEGG pathway lalb04024
Organism: Lagenorhynchus albirostris (white-beaked dolphin) (Eukaryotes > Animals > Mammals > Artiodactyla)
The steps and any description are KEGG's general ones. This genome's genes are matched to them by orthology.
Class: Environmental Information Processing > Signal transduction

Interactions and regulation (reference wiring, genes placed by orthology)
  Prostaglandin I2 activates ADRB1 group (ADRB1, ADRB2, DRD1, DRD5, ADORA2A, HTR4, HTR6, PTGER2, ADCYAP1R1, CRHR1, CRHR2, LHCGR, TSHR, MC2R, GLP1R, GPR119, FSHR, GIPR, NPR1).
  ADRB1 group activates GNAS/132505630 [GNAS].
  GNAS/132505630 [GNAS] activates ADCY1 group (ADCY1, ADCY2, ADCY3, ADCY4, ADCY5, ADCY6, ADCY7, ADCY8, ADCY9).
  ADCY1 group activates 3',5'-Cyclic AMP.
  3',5'-Cyclic AMP activates HCN2/HCN4, CNGA1 group (CNGA1, CNGA2, CNGA3, CNGA4, CNGB1, CNGB3), RAPGEF3/RAPGEF4, PRKACB/PRKACA and POPDC1/POPDC2/POPDC3.
  RAPGEF3/RAPGEF4 activates RRAS/RRAS2, MAPK8/MAPK9/MAPK10 and RAP1A/RAP1B.
  RRAS/RRAS2 activates PLD2/PLD1 and PLCE1.
  PLCE1 activates Diacylglycerol and D-myo-Inositol 1,4,5-trisphosphate.
  PLD2/PLD1 activates Phosphatidate.
  RAP1A/RAP1B activates PLCE1, TIAM1, VAV3/VAV1/VAV2, ARAP3, AFDN, PIK3CD group (PIK3CD, PIK3CB, PIK3CA, PIK3R3, PIK3R1, PIK3R2), BRAF and RAF1.
  VAV3/VAV1/VAV2 activates RAC1 group (RAC1, RAC2, RAC3, 132514445 [RAC1]).
  RAC1 group activates PAK1.
  TIAM1 activates RAC1 group.
  ARAP3 inhibits RHOA.
  BRAF activates MAP2K1/MAP2K2 by phosphorylation.
  MAP2K1/MAP2K2 activates MAPK3/MAPK1 by phosphorylation.
  MAPK3/MAPK1 activates CREB1 group (CREB1, CREB3L4, CREB3L3, CREB3, CREB3L2, CREB3L1, CREB5) by phosphorylation.
  CREB1 group induces expression of BDNF, FOS and JUN.
  RAF1 activates MAP2K1/MAP2K2 by phosphorylation.
  PIK3CD group indirectly activates AKT3/AKT2/AKT1.
  PRKACB/PRKACA activates SOX9 and ORAI1.
  PRKACB/PRKACA inhibits BAD, RHOA, NFATC1, GLI3 and RAF1 by phosphorylation.
  PRKACB/PRKACA activates PPP1R1B, the complex of CREBBP/EP300 + CREB1 group, the complex of NFKB1/RELA + NFKBIA, PPARA, PLN, RYR2, GRIN1 group (GRIN1, GRIN2A, GRIN2B, GRIN2C, GRIN2D, GRIN3A, GRIN3B), GRIA1 group (GRIA1, GRIA2, GRIA3, GRIA4), CFTR, FXYD1, SLC9A1, ATP2B4 group (ATP2B4, ATP2B3, ATP2B2, ATP2B1), CACNA1C group (CACNA1C, CACNA1D, CACNA1F, CACNA1S), PDE3A group (PDE3A, PDE3B, PDE4B, PDE4C, PDE4A, PDE10A, 132516835 [PDE4]), LIPE and TNNI3 by phosphorylation.
  PPP1R1B inhibits PPP1CC/PPP1CA/PPP1CB.
  PPP1CC/PPP1CA/PPP1CB inhibits CREB1 group.
  GLI3 induces expression of GLI1, PTCH1 and HHIP.
  NFATC1 induces expression of F2R.
  PPARA induces expression of ACOX1/ACOX3.
  SOX9 induces expression of AMH.
  RHOA activates ROCK1/ROCK2.
  ROCK1/ROCK2 inhibits PPP1R12A by phosphorylation.
  PPP1R12A inhibits MYL9 by dephosphorylation.
  FXYD1 binds ATP1A3 group (ATP1A3, ATP1A1, ATP1B1, ATP1B2, ATP1B4, ATP1B3, FXYD2, 132511700 [ATP1A], 132511752 [ATP1A]).
  POPDC1/POPDC2/POPDC3 binds KCNK2.
  Oleoylethanolamide activates ADRB1 group.
  L-Adrenaline activates ADRB1 group and ADRB2 group (ADRB2, HTR1D, HTR1A, HTR1F, HTR1B, HTR1E, CHRM1, CHRM2, DRD2, GABBR2, GABBR1, ADORA1, EDNRA, NPY1R, SSTR1, SSTR2, SSTR5, HCAR1, FFAR2, SUCNR1, PTGER3, OXTR, GHSR, 132504091 [HCAR2_3]).
  ADRB2 group activates GNAI3/GNAI1/GNAI2.
  GNAI3/GNAI1/GNAI2 inhibits ADCY1 group.
  VIP activates ADRB1 group.
  GCG activates ADRB1 group.
  GPHA2/GPHB5 activates ADRB1 group.
  L-Noradrenaline activates ADRB1 group and ADRB2 group.
  CGA/TSHB activates ADRB1 group.
  GIP activates ADRB1 group.
  NPPA activates ADRB1 group.
  CRH activates ADRB1 group.
  CGA/FSHB/132525893 [FSHB] activates ADRB1 group.
  ADCYAP1 activates ADRB1 group.
  POMC activates ADRB1 group.
  CGA/LHB activates ADRB1 group.
  Serotonin activates ADRB1 group and ADRB2 group.
  Dopamine activates ADRB1 group and ADRB2 group.
  3-Hydroxyoctanoate activates ADRB2 group.
  4-Aminobutanoate activates ADRB2 group.
  EDN1/EDN3 activates ADRB2 group.
  (S)-Lactate activates ADRB2 group.
  SST activates ADRB2 group.
  Adenosine activates ADRB1 group and ADRB2 group.
  Acetylcholine activates ADRB2 group.
  (R)-3-Hydroxybutanoate activates ADRB2 group.
  Succinate activates ADRB2 group.
  Prostaglandin E2 activates ADRB1 group and ADRB2 group.
  NPY activates ADRB2 group.
  GHRL activates ADRB2 group.
  OXT activates ADRB2 group.
  Calcium cation activates CALM3 group (CALM3, CALML6, CALM2, CALM1, 132525873 [CALM], 132527838 [CALM], 132528763 [CALM]).
  CALM3 group activates ADCY1 group.
  CAMK2G group (CAMK2G, CAMK2A, CAMK2D, CAMK2B, CAMK4) inhibits ADCY1 group.
  CAMK2G group inhibits PDE3A group by phosphorylation.
  NFKB1/RELA induces expression of AMH.

Genes
  ACOX1 (132511098): acyl-CoA oxidase [K00232; EC 1.3.3.6]
  ACOX3 (132520058): acyl-CoA oxidase [K00232; EC 1.3.3.6]
  PIK3CD (132515254): phosphatidylinositol-4,5-bisphosphate 3-kinase catalytic subunit alpha/beta/delta [K00922; EC 2.7.1.153]
  PIK3CB (132520904): phosphatidylinositol-4,5-bisphosphate 3-kinase catalytic subunit alpha/beta/delta [K00922; EC 2.7.1.153]
  PIK3CA (132521007): phosphatidylinositol-4,5-bisphosphate 3-kinase catalytic subunit alpha/beta/delta [K00922; EC 2.7.1.153]
  PLD2 (132511805): phospholipase D1/2 [K01115; EC 3.1.4.4]
  PLD1 (132520999): phospholipase D1/2 [K01115; EC 3.1.4.4]
  FXYD2 (132526339): sodium/potassium-transporting ATPase subunit gamma (FXYD domain-containing ion transport regulator 2) [K01538]
  ATP1A3 (132509117): sodium/potassium-transporting ATPase subunit alpha [K01539; EC 7.2.2.13]
  132511700: sodium/potassium-transporting ATPase subunit alpha [K01539; EC 7.2.2.13]
  132511752: sodium/potassium-transporting ATPase subunit alpha [K01539; EC 7.2.2.13]
  ATP1A1 (132514477): sodium/potassium-transporting ATPase subunit alpha [K01539; EC 7.2.2.13]
  ATP1B1 (132511007): sodium/potassium-transporting ATPase subunit beta [K01540]
  ATP1B2 (132511353): sodium/potassium-transporting ATPase subunit beta [K01540]
  ATP1B4 (132513500): sodium/potassium-transporting ATPase subunit beta [K01540]
  ATP1B3 (132520890): sodium/potassium-transporting ATPase subunit beta [K01540]
  BAD (132525683): Bcl-2-antagonist of cell death [K02158]
  CALM3 (132509451): (RefSeq) calmodulin-3 [K02183]
  CALML6 (132515323): (RefSeq) calmodulin-like protein 6 isoform X1 [K02183]
  132525873: calmodulin-like [K02183]
  132527838: calmodulin-1-like [K02183]
  132528763: LOW QUALITY PROTEIN: calmodulin-like protein 3 [K02183]
  CALM2 (132531173): (RefSeq) calmodulin-2 [K02183]
  CALM1 (132532279): (RefSeq) calmodulin-1 [K02183]
  NFKB1 (132519670): nuclear factor NF-kappa-B p105 subunit [K02580]
  PIK3R3 (132514819): phosphoinositide-3-kinase regulatory subunit alpha/beta/delta [K02649]
  PIK3R1 (132516864): phosphoinositide-3-kinase regulatory subunit alpha/beta/delta [K02649]
  PIK3R2 (132517475): phosphoinositide-3-kinase regulatory subunit alpha/beta/delta [K02649]
  F2R (132518113): coagulation factor II (thrombin) receptor [K03914]
  CHRM1 (132525125): muscarinic acetylcholine receptor M1 [K04129]
  CHRM2 (132524113): muscarinic acetylcholine receptor M2 [K04130]
  ADRB1 (132507098): adrenergic receptor beta-1 [K04141]
  ADRB2 (132517193): adrenergic receptor beta-2 [K04142]
  DRD1 (132518600): dopamine receptor D1 [K04144]
  DRD2 (132525399): dopamine receptor D2 [K04145]
  HTR1D (132515134): 5-hydroxytryptamine receptor 1 [K04153]
  HTR1A (132518084): 5-hydroxytryptamine receptor 1 [K04153]
  HTR1F (132520654): 5-hydroxytryptamine receptor 1 [K04153]
  HTR1B (132530683): 5-hydroxytryptamine receptor 1 [K04153]
  HTR1E (132530795): 5-hydroxytryptamine receptor 1 [K04153]
  HTR4 (132518410): 5-hydroxytryptamine receptor 4 [K04160]
  HTR6 (132515164): 5-hydroxytryptamine receptor 6 [K04162]
  EDNRA (132519698): endothelin receptor type A [K04197]
  MC2R (132504010): melanocortin 2 receptor [K04200]
  NPY1R (132519167): neuropeptide Y receptor type 1 [K04204]
  SSTR1 (132530452): somatostatin receptor 1 [K04217]
  SSTR2 (132511713): somatostatin receptor 2 [K04218]
  SSTR5 (132505700): somatostatin receptor 5 [K04221]
  OXTR (132527833): oxytocin receptor [K04229]
  FSHR (132531100): follicle stimulating hormone receptor [K04247]
  LHCGR (132531334): lutropin-choriogonadotropic hormone receptor [K04248]
  TSHR (132529528): thyrotropin receptor [K04249]
  PTGER2 (132516193): prostaglandin E receptor 2 [K04259]
  PTGER3 (132514690): prostaglandin E receptor 3 [K04260]
  ADORA1 (132508636): adenosine receptor A1 [K04265]
  ADORA2A (132504233): adenosine receptor A2a [K04266]
  GHSR (132520482): growth hormone secretagogue receptor [K04284]
  FFAR2 (132509540): free fatty acid receptor 2 [K04328]
  PRKACB (132514668): protein kinase A [K04345; EC 2.7.11.11]
  PRKACA (132517583): protein kinase A [K04345; EC 2.7.11.11]
  RAPGEF4 (132522300): Rap guanine nucleotide exchange factor 4 [K04351]
  RAP1A (132514521): Ras-related protein Rap-1A [K04353]
  BDNF (132525204): brain-derived neurotrophic factor [K04355]
  BRAF (132524511): B-Raf proto-oncogene serine/threonine-protein kinase [K04365; EC 2.7.11.1]
  RAF1 (132526780): RAF proto-oncogene serine/threonine-protein kinase [K04366; EC 2.7.11.1]
  MAP2K1 (132522244): mitogen-activated protein kinase kinase 1 [K04368; EC 2.7.12.2]
  MAP2K2 (132517752): mitogen-activated protein kinase kinase 2 [K04369; EC 2.7.12.2]
  MAPK3 (132504703): mitogen-activated protein kinase 1/3 [K04371; EC 2.7.11.24]
  MAPK1 (132532361): mitogen-activated protein kinase 1/3 [K04371; EC 2.7.11.24]
  FOS (132511387): proto-oncogene protein c-fos [K04379]
  RAC1 (132504801): Ras-related C3 botulinum toxin substrate 1 [K04392]
  132514445: Ras-related C3 botulinum toxin substrate 1 [K04392]
  PAK1 (132526184): p21-activated kinase 1 [K04409; EC 2.7.11.1]
  MAPK8 (132507378): mitogen-activated protein kinase 8/9/10 (c-Jun N-terminal kinase) [K04440; EC 2.7.11.24]
  MAPK9 (132517357): mitogen-activated protein kinase 8/9/10 (c-Jun N-terminal kinase) [K04440; EC 2.7.11.24]
  MAPK10 (132519247): mitogen-activated protein kinase 8/9/10 (c-Jun N-terminal kinase) [K04440; EC 2.7.11.24]
  NFATC1 (132504443): nuclear factor of activated T-cells, cytoplasmic 1 [K04446]
  JUN (132514741): transcription factor AP-1 [K04448]
  AKT3 (132508501): RAC serine/threonine-protein kinase [K04456; EC 2.7.11.1]
  AKT2 (132510312): RAC serine/threonine-protein kinase [K04456; EC 2.7.11.1]
  AKT1 (132520052): RAC serine/threonine-protein kinase [K04456; EC 2.7.11.1]
  CREBBP (132506391): E1A/CREB-binding protein [K04498; EC 2.3.1.48]
  EP300 (132528630): E1A/CREB-binding protein [K04498; EC 2.3.1.48]
  RHOA (132527016): Ras homolog gene family, member A [K04513]
  ROCK1 (132503937): Rho-associated protein kinase 1 [K04514; EC 2.7.11.39]
  CAMK2G (132507250): calcium/calmodulin-dependent protein kinase (CaM kinase) II [K04515; EC 2.7.11.17]
  CAMK2A (132517212): calcium/calmodulin-dependent protein kinase (CaM kinase) II [K04515; EC 2.7.11.17]
  CAMK2D (132519993): calcium/calmodulin-dependent protein kinase (CaM kinase) II [K04515; EC 2.7.11.17]
  CAMK2B (132524869): calcium/calmodulin-dependent protein kinase (CaM kinase) II [K04515; EC 2.7.11.17]
  CRHR1 (132510825): corticotropin releasing hormone receptor 1 [K04578]
  CRHR2 (132524658): corticotropin releasing hormone receptor 2 [K04579]
  GIPR (132509566): gastric inhibitory polypeptide receptor [K04580]
  GLP1R (132527309): glucagon-like peptide 1 receptor [K04581]
  ADCYAP1R1 (132524196): pituitary adenylate cyclase-activating polypeptide type I receptor [K04587]
  GABBR2 (132523497): gamma-aminobutyric acid type B receptor [K04615]
  GABBR1 (132527556): gamma-aminobutyric acid type B receptor [K04615]
  GNAI3 (132514550): guanine nucleotide-binding protein G(i) subunit alpha [K04630]
  GNAI1 (132524791): guanine nucleotide-binding protein G(i) subunit alpha [K04630]
  GNAI2 (132526992): guanine nucleotide-binding protein G(i) subunit alpha [K04630]
  132505630: guanine nucleotide-binding protein G(s) subunit alpha [K04632]
  GNAS (132506025): guanine nucleotide-binding protein G(s) subunit alpha [K04632]
  AMH (132518751): anti-mullerian hormone [K04665]
  NFKBIA (132517023): NF-kappa-B inhibitor alpha [K04734]
  RELA (132525632): transcription factor p65 [K04735]
  CACNA1C (132528583): voltage-dependent calcium channel L type alpha-1C [K04850]
  CACNA1D (132526913): voltage-dependent calcium channel L type alpha-1D [K04851]
  CACNA1F (132512871): voltage-dependent calcium channel L type alpha-1F [K04853]
  CACNA1S (132507290): voltage-dependent calcium channel L type alpha-1S [K04857]
  KCNK2 (132515780): potassium channel subfamily K member 2 [K04913]
  CNGA1 (132519355): cyclic nucleotide gated channel alpha 1 [K04948]
  CNGA2 (132513794): cyclic nucleotide gated channel alpha 2 [K04949]
  CNGA3 (132531143): cyclic nucleotide gated channel alpha 3 [K04950]
  CNGA4 (132526497): cyclic nucleotide gated channel alpha 4 [K04951]
  CNGB1 (132509329): cyclic nucleotide gated channel beta 1 [K04952]
  CNGB3 (132507951): cyclic nucleotide gated channel beta 3 [K04953]
  HCN2 (132517862): hyperpolarization activated cyclic nucleotide-gated potassium channel 2 [K04955]
  HCN4 (132531853): hyperpolarization activated cyclic nucleotide-gated potassium channel 4 [K04957]
  RYR2 (132507488): ryanodine receptor 2 [K04962]
  CFTR (132524318): cystic fibrosis transmembrane conductance regulator [K05031; EC 5.6.1.6]
  GRIA1 (132518535): glutamate receptor 1 [K05197]
  GRIA2 (132519158): glutamate receptor 2 [K05198]
  GRIA3 (132513563): glutamate receptor 3 [K05199]
  GRIA4 (132525377): glutamate receptor 4 [K05200]
  GRIN1 (132522706): glutamate receptor ionotropic, NMDA 1 [K05208]
  GRIN2A (132505018): glutamate receptor ionotropic, NMDA 2A [K05209]
  GRIN2B (132529124): glutamate receptor ionotropic, NMDA 2B [K05210]
  GRIN2C (132511689): glutamate receptor ionotropic, NMDA 2C [K05211]
  GRIN2D (132509979): glutamate receptor ionotropic, NMDA 2D [K05212]
  GRIN3A (132522817): glutamate receptor ionotropic, NMDA 3A [K05213]
  GRIN3B (132517845): glutamate receptor ionotropic, NMDA 3B [K05214]
  EDN3 (132504955): endothelin-3 [K05227]
  POMC (132531727): proopiomelanocortin [K05228]
  NPY (132524224): neuropeptide Y [K05232]
  SST (132520524): somatostatin [K05237]
  OXT (132505309): oxytocin-neurophysin 1 [K05243]
  FSHB (132525199): follitropin subunit beta [K05250]
  132525893: follitropin subunit beta [K05250]
  TSHB (132516011): thyrotropin subunit beta [K05251]
  GHRL (132526798): ghrelin [K05254]
  CRH (132508312): corticotropin-releasing hormone [K05256]
  GIP (132511908): gastric inhibitory polypeptide [K05258]
  GCG (132521807): glucagon [K05259]
  ADCYAP1 (132504203): pituitary adenylate cyclase-activating polypeptide [K05262]
  VIP (132530732): vasoactive intestinal peptide [K05264]
  ABCC4 (132508546): ATP-binding cassette, subfamily C (CFTR/MRP), member 4 [K05673]
  132508733: ATP-binding cassette, subfamily C (CFTR/MRP), member 4 [K05673]
  AFDN (132530836): afadin [K05702]
  VAV3 (132514573): guanine nucleotide exchange factor VAV [K05730]
  VAV1 (132518712): guanine nucleotide exchange factor VAV [K05730]
  VAV2 (132523240): guanine nucleotide exchange factor VAV [K05730]
  TIAM1 (132521296): T-lymphoma invasion and metastasis-inducing protein 1 [K05731]
  SLC9A1 (132515060): (RefSeq) sodium/hydrogen exchanger 1 [K05742]
  DRD5 (132519118): dopamine receptor D5 [K05840]
  ATP2B4 (132508671): P-type Ca2+ transporter type 2B [K05850; EC 7.2.2.10]
  ATP2B3 (132513527): P-type Ca2+ transporter type 2B [K05850; EC 7.2.2.10]
  ATP2B2 (132526793): P-type Ca2+ transporter type 2B [K05850; EC 7.2.2.10]
  ATP2B1 (132528843): P-type Ca2+ transporter type 2B [K05850; EC 7.2.2.10]
  PLN (132530251): phospholamban [K05852]
  ATP2A1 (132505891): P-type Ca2+ transporter type 2A [K05853; EC 7.2.2.10]
  ATP2A3 (132511008): P-type Ca2+ transporter type 2A [K05853; EC 7.2.2.10]
  ATP2A2 (132532301): P-type Ca2+ transporter type 2A [K05853; EC 7.2.2.10]
  PLCE1 (132507435): phosphatidylinositol phospholipase C, epsilon [K05860; EC 3.1.4.11]
  CAMK4 (132518175): calcium/calmodulin-dependent protein kinase IV [K05869; EC 2.7.11.17]
  CREB1 (132522135): cyclic AMP-responsive element-binding protein 1 [K05870]
  PTCH1 (132523775): patched 1 [K06225]
  GLI3 (132524853): zinc finger protein GLI3 [K06230]
  HHIP (132519208): hedgehog interacting protein [K06231]
  PPP1CC (132504045): (RefSeq) serine/threonine-protein phosphatase PP1-gamma catalytic subunit isoform X1 [K06269; EC 3.1.3.16]
  PPP1CA (132525575): (RefSeq) serine/threonine-protein phosphatase PP1-alpha catalytic subunit [K06269; EC 3.1.3.16]
  PPP1CB (132531345): (RefSeq) serine/threonine-protein phosphatase PP1-beta catalytic subunit [K06269; EC 3.1.3.16]
  PPP1R12A (132528959): (RefSeq) protein phosphatase 1 regulatory subunit 12A isoform X1 [K06270]
  LIPE (132509617): hormone-sensitive lipase [K07188; EC 3.1.1.79]
  PPARA (132529889): peroxisome proliferator-activated receptor alpha [K07294]
  RRAS (132510244): Ras-related protein R-Ras [K07829]
  RRAS2 (132525987): Ras-related protein R-Ras2 [K07830]
  RAP1B (132529145): Ras-related protein Rap-1B [K07836]
  RAC2 (132528957): Ras-related C3 botulinum toxin substrate 2 [K07860]
  RAC3 (132510676): Ras-related C3 botulinum toxin substrate 3 [K07861]
  RAPGEF3 (132529646): Rap guanine nucleotide exchange factor 3 [K08014]
  ADCY1 (132524394): adenylate cyclase 1 [K08041; EC 4.6.1.1]
  ADCY2 (132518802): adenylate cyclase 2 [K08042; EC 4.6.1.1]
  ADCY3 (132531722): adenylate cyclase 3 [K08043; EC 4.6.1.1]
  ADCY4 (132517370): adenylate cyclase 4 [K08044; EC 4.6.1.1]
  ADCY5 (132521144): adenylate cyclase 5 [K08045; EC 4.6.1.1]
  ADCY6 (132529628): adenylate cyclase 6 [K08046; EC 4.6.1.1]
  ADCY7 (132509861): adenylate cyclase 7 [K08047; EC 4.6.1.1]
  ADCY8 (132507816): adenylate cyclase 8 [K08048; EC 4.6.1.1]
  ADCY9 (132504928): adenylate cyclase 9 [K08049; EC 4.6.1.1]
  HCAR1 (132504268): hydroxycarboxylic acid receptor 1 [K08401]
  132504091: hydroxycarboxylic acid receptor 2/3 [K08402]
  GPR119 (132514081): glucose-dependent insulinotropic receptor [K08424]
  LHB (132509137): lutropin subunit beta [K08521]
  CGA (132530630): glycoprotein hormones alpha chain [K08522]
  CREB5 (132524672): cyclic AMP-responsive element-binding protein 5 [K09047]
  CREB3L4 (132513521): cyclic AMP-responsive element-binding protein 3 [K09048]
  CREB3L3 (132517751): cyclic AMP-responsive element-binding protein 3 [K09048]
  CREB3 (132523542): cyclic AMP-responsive element-binding protein 3 [K09048]
  CREB3L2 (132524536): cyclic AMP-responsive element-binding protein 3 [K09048]
  CREB3L1 (132525177): cyclic AMP-responsive element-binding protein 3 [K09048]
  SUCNR1 (132520375): succinate receptor 1 [K10042]
  TNNI3 (132509821): troponin I, cardiac muscle [K12044]
  NPR1 (132513699): atrial natriuretic peptide receptor 1 [K12323; EC 4.6.1.2]
  NPPA (132515619): natriuretic peptide A [K12334]
  ARAP3 (132517161): Arf-GAP with Rho-GAP domain, ANK repeat and PH domain-containing protein 3 [K12490]
  MYL9 (132504920): myosin regulatory light chain 9 [K12755]
  PDE4B (132514714): cAMP-specific phosphodiesterase 4 [K13293; EC 3.1.4.53]
  132516835: cAMP-specific phosphodiesterase 4 [K13293; EC 3.1.4.53]
  PDE4C (132517476): cAMP-specific phosphodiesterase 4 [K13293; EC 3.1.4.53]
  PDE4A (132517632): cAMP-specific phosphodiesterase 4 [K13293; EC 3.1.4.53]
  PDE3B (132525247): cGMP-inhibited 3',5'-cyclic phosphodiesterase B [K13296; EC 3.1.4.17]
  FXYD1 (132510334): FXYD domain-containing ion transport regulator 1 [K13360]
  PPP1R1B (132510917): (RefSeq) protein phosphatase 1 regulatory subunit 1B isoform X1 [K15494]
  ORAI1 (132532169): calcium release-activated calcium channel protein 1 [K16056]
  EDN1 (132527707): endothelin-1 [K16366]
  GLI1 (132528724): zinc finger protein GLI1 [K16797]
  ROCK2 (132531154): Rho-associated protein kinase 2 [K17388; EC 2.7.11.39]
  SOX9 (132510770): transcription factor SOX9 (SOX group E) [K18435]
  PDE10A (132530324): cAMP and cAMP-inhibited cGMP 3',5'-cyclic phosphodiesterase 10 [K18438; EC 3.1.4.17, 3.1.4.35]
  PDE3A (132529788): cGMP-inhibited 3',5'-cyclic phosphodiesterase A [K19021; EC 3.1.4.17]
  POPDC1 (132530584): blood vessel epicardial substance [K21108]
  GPHA2 (132525665): glycoprotein hormone alpha-2 [K25483]
  GPHB5 (132529829): glycoprotein hormone beta-5 [K25484]
  POPDC2 (132521178): popeye domain-containing protein 2 [K26206]
  POPDC3 (132530207): popeye domain-containing protein 3 [K26207]
